Cholesterol metabolism in Lelliottia amnigena
Subsystem of Lelliottia_amnigena_S16_bc16_testmultiplegenomes (TheMEMOLab/SalmonMicrobialGenomeAtlas_SMGA), a genome-scale metabolic model of Lelliottia amnigena. It holds 4 reactions and 5 genes.

- Dimethylallyl diphosphate + Isopentenyl diphosphate => Geranyl diphosphate + Diphosphate in the cytosol. Dimethylallyltranstransferase (EC 2.5.1.1), encoded by Lelliottia_amnigena_S16_bc16__testmultiplegenomes.RAST.CDS.1451 or Lelliottia_amnigena_S16_bc16__testmultiplegenomes.RAST.CDS.1450 or Lelliottia_amnigena_S16_bc16__testmultiplegenomes.RAST.CDS.1452.
- Geranyl diphosphate + Isopentenyl diphosphate => Farnesyl diphosphate + Diphosphate in the cytosol. Geranyltranstransferase (EC 2.5.1.10), encoded by Lelliottia_amnigena_S16_bc16__testmultiplegenomes.RAST.CDS.1450 or Lelliottia_amnigena_S16_bc16__testmultiplegenomes.RAST.CDS.1451 or Lelliottia_amnigena_S16_bc16__testmultiplegenomes.RAST.CDS.1452.
- Farnesyl diphosphate + Isopentenyl diphosphate => Diphosphate + trans,trans,cis-Geranylgeranyl diphosphate in the cytosol. Farnesyltranstransferase (Trans, Trans, Cis-Geranylgeranyl Diphosphate-Generating) (EC 2.5.1.-), encoded by Lelliottia_amnigena_S16_bc16__testmultiplegenomes.RAST.CDS.1594.
- Farnesyl diphosphate + 5 Isopentenyl diphosphate => all-trans-Octaprenyl diphosphate + 5 Diphosphate in the cytosol. Octaprenyl pyrophosphate synthase (EC 2.5.1.90), encoded by Lelliottia_amnigena_S16_bc16__testmultiplegenomes.RAST.CDS.2995.

Genes: Lelliottia_amnigena_S16_bc16__testmultiplegenomes.RAST.CDS.1451, Lelliottia_amnigena_S16_bc16__testmultiplegenomes.RAST.CDS.1450, Lelliottia_amnigena_S16_bc16__testmultiplegenomes.RAST.CDS.1452, Lelliottia_amnigena_S16_bc16__testmultiplegenomes.RAST.CDS.1594, Lelliottia_amnigena_S16_bc16__testmultiplegenomes.RAST.CDS.2995